Organism: Eragrostis curvula
Source: MapMan bin assignment (PLAZA 5.0)

Genes assigned to this bin (1):
- EJB05_35391

MapMan bin: Cell cycle organisation > organelle division > plastid division > thylakoid integrity regulatory factor (FZL)
Identifier: 13.6.1.7
Parent bin: Cell cycle organisation > organelle division > plastid division
